# Coenzyme metabolism > molybdenum cofactor biosynthesis > modification > molybdopterin sulfurase (ABA3)

Organism: Arabidopsis thaliana
Source: MapMan bin assignment (MapMan store resource 532)

Genes assigned to this bin (1):
- ABA3 (molybdenum cofactor sulfurase (LOS5) (ABA3))

Identifier: 7.1.4.1
Parent bin: Coenzyme metabolism > molybdenum cofactor biosynthesis > modification
